# Propanoate metabolism - Pseudooceanicola spongiae
KEGG pathway pshq00640
Organism: Pseudooceanicola spongiae (Prokaryotes > Bacteria > Alphaproteobacteria > Pseudooceanicola)
Projected from a reference pathway through KEGG orthologs, so not all of it need apply to this organism.
Class: Metabolism > Carbohydrate metabolism

## Propanoyl-CoA metabolism, propanoyl-CoA => succinyl-CoA (module M00741, complete in this genome)
(1) Propanoyl-CoA => (S)-Methylmalonyl-CoA. ATP + Propanoyl-CoA + HCO3- <=> ADP + Orthophosphate + (S)-Methylmalonyl-CoA (R01859, EC 6.4.1.3). Catalysed by propionyl-CoA carboxylase alpha subunit: F3W81_11920; propionyl-CoA carboxylase beta subunit: F3W81_11940.
(2) (S)-Methylmalonyl-CoA <=> (R)-Methylmalonyl-CoA. (R)-Methylmalonyl-CoA <=> (S)-Methylmalonyl-CoA (R02765, EC 5.1.99.1). Catalysed by methylmalonyl-CoA/ethylmalonyl-CoA epimerase: mce (F3W81_18150).
(3) (R)-Methylmalonyl-CoA <=> Succinyl-CoA (R00833, EC 5.4.99.2). Catalysed by methylmalonyl-CoA mutase: scpA (F3W81_11915).

## Further reactions
Propenoyl-CoA <=> 3-Hydroxypropionyl-CoA. 3-Hydroxypropionyl-CoA <=> Propenoyl-CoA + H2O (R03045, EC 4.2.1.17). Catalysed by 3-hydroxyacyl-CoA dehydrogenase / enoyl-CoA hydratase / 3-hydroxybutyryl-CoA epimerase: F3W81_00790.
3-Oxopropanoate => Acetyl-CoA. 3-Oxopropanoate + CoA + NAD+ <=> Acetyl-CoA + CO2 + NADH + H+ (R00705, EC 1.2.1.18, 1.2.1.27). Catalysed by malonate-semialdehyde dehydrogenase (acetylating) / methylmalonate-semialdehyde dehydrogenase: mmsA (F3W81_02745).
3-Oxopropanoate => Acetyl-CoA. 3-Oxopropanoate + CoA + NADP+ <=> Acetyl-CoA + CO2 + NADPH + H+ (R00706, EC 1.2.1.18). Catalysed by malonate-semialdehyde dehydrogenase (acetylating) / methylmalonate-semialdehyde dehydrogenase: mmsA.
Propanoyl-CoA <=> Propionyladenylate. Propionyladenylate + CoA <=> AMP + Propanoyl-CoA (R00926, EC 6.2.1.1, 6.2.1.17). Catalysed by acetyl-CoA synthetase: F3W81_07370, acs (F3W81_09390); propionyl-CoA synthetase: F3W81_00735.
Propionyladenylate <=> Propanoate. ATP + Propanoate <=> Diphosphate + Propionyladenylate (R01354, EC 6.2.1.1, 6.2.1.17). Catalysed by acetyl-CoA synthetase: F3W81_07370, acs; propionyl-CoA synthetase: F3W81_00735.
Propanoyl phosphate <=> Propanoyl-CoA. Propanoyl-CoA + Orthophosphate <=> Propanoyl phosphate + CoA (R00921, EC 2.3.1.8). Catalysed by phosphate acetyltransferase: F3W81_15625.
Enzyme N6-(dihydrolipoyl)lysine => Enzyme N6-(lipoyl)lysine. Enzyme N6-(dihydrolipoyl)lysine + NAD+ <=> Enzyme N6-(lipoyl)lysine + NADH + H+ (R07618, EC 1.8.1.4). Catalysed by dihydrolipoyl dehydrogenase: lpdA (F3W81_02700), lpdA (F3W81_20220).
Propanoate <=> Propanoyl phosphate. ATP + Propanoate <=> ADP + Propanoyl phosphate (R01353, EC 2.7.2.1). Catalysed by acetate kinase: F3W81_15630.
Propenoyl-CoA => Propanoyl-CoA. Propanoyl-CoA + NADP+ <=> Propenoyl-CoA + NADPH + H+ (R00919, EC 1.3.1.-). Catalysed by acrylyl-CoA reductase (NADPH): F3W81_04195.
Acetyl-CoA => Malonyl-CoA. ATP + Acetyl-CoA + HCO3- <=> ADP + Orthophosphate + Malonyl-CoA (R00742, EC 6.4.1.2). Catalysed by acetyl-CoA carboxylase, biotin carboxylase subunit: accC (F3W81_09405); acetyl-CoA carboxylase carboxyl transferase subunit alpha: F3W81_17070; acetyl-CoA carboxylase carboxyl transferase subunit beta: F3W81_13330; acetyl-CoA carboxylase biotin carboxyl carrier protein: accB (F3W81_09400).
(S)-Methylmalonate semialdehyde => Propanoyl-CoA. (S)-Methylmalonate semialdehyde + CoA + NAD+ <=> Propanoyl-CoA + CO2 + NADH + H+ (R00935, EC 1.2.1.27). Catalysed by malonate-semialdehyde dehydrogenase (acetylating) / methylmalonate-semialdehyde dehydrogenase: mmsA.
Succinate <=> Succinyl-CoA. ATP + Succinate + CoA <=> ADP + Orthophosphate + Succinyl-CoA (R00405, EC 6.2.1.5). Catalysed by succinyl-CoA synthetase alpha subunit: sucD (F3W81_20255); succinyl-CoA synthetase beta subunit: sucC (F3W81_20260).

## Modules complete in this genome
Propanoyl-CoA metabolism, propanoyl-CoA => succinyl-CoA (M00741)
